# Hormone signaling - Bombyx mandarina (wild silkworm)
KEGG pathway bman04081
Organism: Bombyx mandarina (wild silkworm) (Eukaryotes > Animals > Insects > Lepidoptera)
Projected from a reference pathway through KEGG orthologs, so not all of it need apply to this organism.
Class: Environmental Information Processing > Signaling molecules and interaction

Interactions and regulation (reference wiring, genes placed by orthology):
Key: -> activation, -| inhibition, => induced expression, =| repressed expression, --- binding, -+- dissociation, ..> indirect effect, -/- lost interaction, ... state change.
Galphaq group (Galphaq, Gbeta13F, Ggamma1, 114241403 [GNG13]) -> norpA/Plc21C
Urodilatin -> Gcy/114239368 [NPR1]
Gcy/114239368 [NPR1] -> 3',5'-Cyclic GMP
3',5'-Cyclic GMP -> for
Dh44-R2 -> Galphaq group; Gbeta13F/Ggamma1/114241403 [GNG13]
Gbeta13F/Ggamma1/114241403 [GNG13] -> Ac3 group (Ac3, Ac13E, 114248717 [ADCY1], 114243277 [ADCY2], 114247436 [ADCY5], 114249948 [ADCY8])
Ac3 group -> 3',5'-Cyclic AMP
3',5'-Cyclic AMP -> Pka-C1 group (Pka-C1, 114251882 [PKA], 114251883 [PKA], 114251884 [PKA])
Gbeta13F/Ggamma1/114241403 [GNG13] -| Ac3 group
NGR-A5/NGR-A16 -> Galphaq group; Gbeta13F/Ggamma1/114241403 [GNG13]
Dopamine -> Dopr1; 114239593 [DRD2]/114239607 [DRD2]; the complex of Dopr1 + 114239593 [DRD2]/114239607 [DRD2]
114239593 [DRD2]/114239607 [DRD2] -> Gbeta13F/Ggamma1/114241403 [GNG13]
Dopr1 -> Gbeta13F/Ggamma1/114241403 [GNG13]
Dopr1 -> Galphaq group
Dopr1 --- 114239593 [DRD2]/114239607 [DRD2]
Gbeta13F/Ggamma1/114241403 [GNG13] -> NOS1/Nos
Bbx-f1 group (Bbx-f1, BmILP, LOC114239790, LOC114239809, LOC114249638, LOC114249639, LOC114249640, LOC114249645, LOC114249646, LOC114249648, LOC114249650, LOC114252200, LOC114252201, LOC114252205, LOC114252555, LOC114252556) -> InR
InR -> 114247063 [IRS1]
114247063 [IRS1] -> Pi3K92E/Pi3K21B
Lgr1 -> Gbeta13F/Ggamma1/114241403 [GNG13]; Galphaq group
hop -> Stat92E
NGR-B3 -> Gbeta13F/Ggamma1/114241403 [GNG13]
114244009 [CCKAR] -> Galphaq group; cta group (cta, Gbeta13F, Ggamma1, 114241403 [GNG13])
cta group -> Rho1
Calcitonin gene-related peptide 1/Calcitonin gene-related peptide 2 -> NGR-B3
NGR-B3 -> Galphaq group
Mad -> Med
Src64B -> Pi3K92E/Pi3K21B

Genes:
Pi3K92E (114241881): phosphatidylinositol 4,5-bisphosphate 3-kinase catalytic subunit delta isoform [K00922; EC 2.7.1.153]
Pi3K21B (114245941): phosphatidylinositol 3-kinase regulatory subunit gamma [K02649]
Dopr1 (114250776): dopamine receptor D1 [K04144]
114239593: dopamine D2-like receptor [K04145]
114239607: LOW QUALITY PROTEIN: dopamine D2-like receptor [K04145]
114244009: cholecystokinin A receptor [K04194]
NGR-A16 (114242478): orexin receptor type 1-like [K04239]
NGR-A5 (114242526): orexin receptor type 1-like [K04239]
Lgr1 (114247249): thyrotropin receptor [K04249]
Pka-C1 (114245956): cAMP-dependent protein kinase catalytic subunit 1 isoform X1 [K04345; EC 2.7.11.11]
114251882: cAMP-dependent protein kinase catalytic subunit alpha-like [K04345; EC 2.7.11.11]
114251883: cAMP-dependent protein kinase catalytic subunit 1-like [K04345; EC 2.7.11.11]
114251884: cAMP-dependent protein kinase catalytic subunit 1-like [K04345; EC 2.7.11.11]
cta (114248860): guanine nucleotide-binding protein subunit alpha homolog [K04346]
hop (114244710): tyrosine-protein kinase hopscotch isoform X1 [K04447; EC 2.7.10.2]
Med (114239402): mothers against decapentaplegic homolog 4 [K04501]
Rho1 (114239514): ras-like GTP-binding protein Rho1 isoform X1 [K04513]
LOC114239790 (114239790): insulin [K04526]
LOC114239809 (114239809): insulin [K04526]
Bbx-f1 (114249637): insulin [K04526]
LOC114249638 (114249638): insulin [K04526]
LOC114249639 (114249639): insulin [K04526]
LOC114249640 (114249640): insulin [K04526]
LOC114249645 (114249645): insulin [K04526]
LOC114249646 (114249646): insulin [K04526]
LOC114249648 (114249648): insulin [K04526]
LOC114249650 (114249650): insulin [K04526]
LOC114252200 (114252200): insulin [K04526]
LOC114252201 (114252201): insulin [K04526]
LOC114252205 (114252205): insulin [K04526]
LOC114252555 (114252555): insulin [K04526]
LOC114252556 (114252556): insulin [K04526]
BmILP (149503504): insulin [K04526]
InR (114247231): insulin-like receptor isoform X1 [K04527; EC 2.7.10.1]
Gbeta13F (114253446): guanine nucleotide-binding protein G(I)\/G(S)\/G(T) subunit beta-1 [K04536]
Ggamma1 (114248284): guanine nucleotide-binding protein subunit gamma-1-like [K04543]
114241403: guanine nucleotide-binding protein G(I)/G(S)/G(O) subunit gamma-13 [K04547]
NGR-B3 (114243672): calcitonin receptor [K04576]
Dh44-R2 (114241902): corticotropin releasing hormone receptor 1 [K04578]
Galphaq (114239820): guanine nucleotide-binding protein G(q) subunit alpha isoform X1 [K04634]
sax (114250188): activin receptor type-1 isoform X1 [K04675; EC 2.7.11.30]
Mad (114243513): mothers against decapentaplegic homolog 1 [K04676]
LOC114249644 (114249644): insulin-like growth factor 1 [K05459]
LOC114249651 (114249651): insulin-like growth factor 1 [K05459]
LOC114249652 (114249652): insulin-like growth factor 1 [K05459]
114252207: bombyxin A-6-like [K05459]
Bbx-b11 (114252208): insulin-like growth factor 1 [K05459]
LOC114252226 (114252226): insulin-like growth factor 1 [K05459]
LOC114252227 (114252227): insulin-like growth factor 1 [K05459]
114252284: bombyxin B-5-like [K05459]
Igflp (114252557): insulin-like growth factor 1 [K05459]
Src64B (114243307): tyrosine-protein kinase Src64B isoform X1 [K05704; EC 2.7.10.2]
norpA (114248230): 1-phosphatidylinositol 4,5-bisphosphate phosphodiesterase isoform X1 [K05858; EC 3.1.4.11]
Plc21C (114250550): 1-phosphatidylinositol 4,5-bisphosphate phosphodiesterase classes I and II [K05858; EC 3.1.4.11]
AdipoR (114242758): adiponectin receptor [K07297]
Lkb1 (114241016): serine/threonine-protein kinase STK11 [K07298; EC 2.7.11.1]
for (114250737): cGMP-dependent protein kinase, isozyme 2 forms cD5/T2-like isoform X1 [K07376; EC 2.7.11.12]
114248717: Ca(2+)/calmodulin-responsive adenylate cyclase-like isoform X1 [K08041; EC 4.6.1.1]
114243277: adenylate cyclase type 2-like isoform X1 [K08042; EC 4.6.1.1]
Ac3 (114250981): adenylate cyclase type 8 isoform X1 [K08043; EC 4.6.1.1]
114247436: adenylate cyclase type 6 isoform X1 [K08045; EC 4.6.1.1]
114249948: adenylyl cyclase 78C [K08048; EC 4.6.1.1]
Ac13E (114241715): adenylate cyclase type 9 [K08049; EC 4.6.1.1]
kar (114248275): MFS transporter, MCT family, solute carrier family 16 (monocarboxylic acid transporters), member 10 [K08187]
Stat92E (114244414): signal transducer and activator of transcription 5A isoform X1 [K11224]
Gcy (114239257): atrial natriuretic peptide receptor 1 [K12323; EC 4.6.1.2]
114239368: atrial natriuretic peptide receptor 1 [K12323; EC 4.6.1.2]
NOS1 (114243188): nitric oxide synthase isoform X1 [K13240; EC 1.14.13.39]
Nos (114243206): nitric oxide synthase-like protein [K13240; EC 1.14.13.39]
tkv (114250588): bone morphogenetic protein receptor type-1B isoform X1 [K13578; EC 2.7.11.30]
114247063: insulin receptor substrate 1 [K16172]
